Organism: Vagococcus entomophilus. Proteins placed by automatic annotation (unreviewed entries).

Sub-pathway: D-glyceraldehyde 3-phosphate and glycerone phosphate from D-tagatose 6-phosphate
Step 1 of 2: tagatose-6-phosphate kinase (EC 2.7.1.144). Genes: CBF30_03345 (A0A430AJQ8)
  D-tagatofuranose 6-phosphate + ATP = D-tagatofuranose 1,6-bisphosphate + ADP + H(+) [RHEA:12420]
Step 2 of 2: tagatose-bisphosphate aldolase (EC 4.1.2.40). Genes: lacD (CBF30_05380, A0A430AKR8)
  D-tagatofuranose 1,6-bisphosphate = D-glyceraldehyde 3-phosphate + dihydroxyacetone phosphate [RHEA:22948]

Pathway: D-tagatose 6-phosphate degradation (carbohydrate metabolism) in Vagococcus entomophilus.
